Glycine biosynthesis in Sphingobium boeckii

Class: Amino-acid biosynthesis. Proteins placed by automatic annotation (unreviewed entries).

Sub-pathway: glycine from L-serine
Step 1 of 1: glycine hydroxymethyltransferase (EC 2.1.2.1). Genes: glyA (FHS49_001207, A0A7W9AGH2)
  (6R)-5,10-methylene-5,6,7,8-tetrahydrofolate + glycine + H2O = (6S)-5,6,7,8-tetrahydrofolate + L-serine [RHEA:15481]
